Organism: Utricularia gibba
Source: MapMan bin assignment (PLAZA 5.0)

Genes assigned to this bin (1):
- unitig_8.g3279

MapMan bin: Multi-process regulation > UPR (Unfolded Protein Response) signalling > S1P/S2P-bZIP17/28 pathway > transcription factor protease (S1P)
Identifier: 27.11.2.1
Parent bin: Multi-process regulation > UPR (Unfolded Protein Response) signalling > S1P/S2P-bZIP17/28 pathway
